A KEGG organism pathway
Organism: Actinobacillus lignieresii (Prokaryotes > Bacteria > other Gammaproteobacteria > Actinobacillus)
Projected from a reference pathway through KEGG orthologs, so not all of it need apply to this organism.

## Reactions
* 1D-myo-Inositol 3-phosphate => myo-Inositol. 1D-myo-Inositol 3-phosphate + H2O <=> myo-Inositol + Orthophosphate (R01187, EC 3.1.3.25). Catalysed by myo-inositol-1(or 4)-monophosphatase: suhB (NCTC10568_00236).
* Inositol 1-phosphate => myo-Inositol. Inositol 1-phosphate + H2O <=> myo-Inositol + Orthophosphate (R01185, EC 3.1.3.25). Catalysed by myo-inositol-1(or 4)-monophosphatase: suhB.
* Glycerone phosphate => D-Glyceraldehyde 3-phosphate. D-Glyceraldehyde 3-phosphate <=> Glycerone phosphate (R01015, EC 5.3.1.1). Catalysed by triosephosphate isomerase (TIM): tpiA (NCTC10568_02321).
* myo-Inositol 4-phosphate => myo-Inositol. myo-Inositol 4-phosphate + H2O <=> myo-Inositol + Orthophosphate (R01186, EC 3.1.3.25). Catalysed by myo-inositol-1(or 4)-monophosphatase: suhB.

The pathway described above: Inositol phosphate metabolism - Actinobacillus lignieresii
KEGG pathway alig00562
Class: Metabolism > Carbohydrate metabolism
